# TNFSF9
Organism: Canis lupus familiaris

Receptors in cell-cell communication lists:
1. TNFRSF9: listed by ConnectomeDB2025; inferred from the human pair; PMID 13130507, 8088337, 9045669